Pathway: Apoptosis - fly - Solea senegalensis (Senegalese sole)
KEGG pathway ssen04214
Organism: Solea senegalensis (Senegalese sole) (Eukaryotes > Animals > Fishes > other Teleostei)
Projected from a reference pathway through KEGG orthologs, so not all of it need apply to this organism.
Class: Cellular Processes > Cell growth and death

[Interactions and regulation (reference wiring, genes placed by orthology)]
- elf1 induces expression of casp7/122758623 [CASP7].
- prdx4 inhibits xiap.
- xiap inhibits casp7/122758623 [CASP7] and traf4a.
- casp7/122758623 [CASP7] inhibits lmnb1/lmnl3/lmnb2, eif5 and parp1.
- traf4a activates map3k5/si:ch211-1i11.3.
- map3k5/si:ch211-1i11.3 indirectly activates mapk10 group (mapk10, mapk9, mapk8a, 122761317 [JNK], 122780575 [JNK]).
- mapk10 group activates june/jun/122770217 [JUN] by phosphorylation.
- june/jun/122770217 [JUN] induces expression of dusp10.
- dusp10 inhibits mapk10 group.
- eif2ak3 activates atf4a/atf4b.
- atf4a/atf4b inhibits and represses expression of xiap.
- 122782664 [HTRA2] inhibits xiap.
- casp10/casp8/122775595 [CASP8] activates casp7/122758623 [CASP7].
- egfra/122769592 [EGFR] activates 122775750 [KRAS]/zgc:55558.
- 122775750 [KRAS]/zgc:55558 activates braf.
- braf activates mapk1/mapk3.
- The complex of stk3 + sav1 + lats2/lats1 inhibits and represses expression of xiap.
- atm activates tp63.
- atr activates tp63.
- traf6 activates the complex of tab2 + map3k7/122782770 [MAP3K7].
- map3k7/122782770 [MAP3K7] activates map2k7 by phosphorylation.
- map2k7 activates mapk10 group by phosphorylation.

[Genes]
- apaf1 (122762437): apoptotic protease-activating factor [K02084]
- boka (122760461): Bcl-2-related ovarian killer protein [K02561]
- 122780760: Bcl-2-related ovarian killer protein [K02561]
- traf6 (122772221): TNF receptor-associated factor 6 [K03175; EC 2.3.2.27]
- eif5 (122782561): translation initiation factor 5 [K03262]
- prdx4 (122779507): peroxiredoxin-4 [K03386; EC 1.11.1.24]
- 122769592: melanoma receptor tyrosine-protein kinase-like isoform X1 [K04361; EC 2.7.10.1]
- egfra (122770192): epidermal growth factor receptor isoform X1 [K04361; EC 2.7.10.1]
- braf (122766159): serine/threonine-protein kinase B-raf isoform X1 [K04365; EC 2.7.11.1]
- mapk1 (122769688): mitogen-activated protein kinase 1 [K04371; EC 2.7.11.24]
- mapk3 (122784921): mitogen-activated protein kinase 3 [K04371; EC 2.7.11.24]
- atf4a (122771101): cyclic AMP-dependent transcription factor ATF-4 isoform X1 [K04374]
- atf4b (122785474): activating transcription factor 4b [K04374]
- 122758623: caspase 7 [K04397; EC 3.4.22.60]
- casp7 (122759030): caspase 7 [K04397; EC 3.4.22.60]
- casp10 (122760804): caspase 8 [K04398; EC 3.4.22.61]
- casp8 (122761240): caspase 8 [K04398; EC 3.4.22.61]
- 122775595: caspase 8 [K04398; EC 3.4.22.61]
- tab2 (122784290): TAK1-binding protein 2 [K04404]
- stk3 (122786508): serine/threonine-protein kinase 3 [K04412]
- si:ch211-1i11.3 (122775214): mitogen-activated protein kinase kinase kinase 5 isoform X1 [K04426; EC 2.7.11.25]
- map3k5 (122783889): mitogen-activated protein kinase kinase kinase 5 isoform X1 [K04426; EC 2.7.11.25]
- 122782770: mitogen-activated protein kinase kinase kinase 7-like [K04427; EC 2.7.11.25]
- map3k7 (122783948): mitogen-activated protein kinase kinase kinase 7 isoform X1 [K04427; EC 2.7.11.25]
- map2k7 (122771483): dual specificity mitogen-activated protein kinase kinase 7 isoform X1 [K04431; EC 2.7.12.2]
- mapk10 (122758191): mitogen-activated protein kinase 10 isoform X1 [K04440; EC 2.7.11.24]
- 122761317: mitogen-activated protein kinase 8 isoform X1 [K04440; EC 2.7.11.24]
- mapk9 (122778368): mitogen-activated protein kinase 9 [K04440; EC 2.7.11.24]
- 122780575: mitogen-activated protein kinase 8-like [K04440; EC 2.7.11.24]
- mapk8a (122781986): mitogen-activated protein kinase 8 isoform X1 [K04440; EC 2.7.11.24]
- june (122758027): transcription factor AP-1 [K04448]
- jun (122762117): transcription factor AP-1 [K04448]
- 122770217: transcription factor AP-1 [K04448]
- xiap (122778630): E3 ubiquitin-protein ligase XIAP [K04725; EC 2.3.2.27]
- aifm1 (122771321): apoptosis-inducing factor 1 [K04727; EC 1.-.-.-]
- atm (122773479): serine-protein kinase ATM [K04728; EC 2.7.11.1]
- tspo (122768085): translocator protein [K05770]
- mfn2 (122777533): mitofusin 2 [K06030; EC 3.6.5.-]
- atr (122783308): serine/threonine-protein kinase ATR [K06640; EC 2.7.11.1]
- lmnb1 (122758250): lamin-B1 [K07611]
- lmnl3 (122772553): lamin L3 isoform X1 [K07611]
- lmnb2 (122780592): lamin-B2 [K07611]
- 122775750: GTPase KRas [K07827]
- zgc:55558 (122785922): GTPase KRas [K07827]
- rhot1b (122771395): mitochondrial Rho GTPase 1 [K07870; EC 3.6.5.-]
- rhot1a (122784924): mitochondrial Rho GTPase 1 [K07870; EC 3.6.5.-]
- 122782664: serine protease HTRA2, mitochondrial-like [K08669; EC 3.4.21.108]
- 122760808: cytochrome c-b [K08738]
- 122781886: cytochrome c [K08738]
- 122786094: cytochrome c-a-like [K08738]
- lats2 (122765649): serine/threonine-protein kinase LATS2 [K08791; EC 2.7.11.1]
- lats1 (122784040): serine/threonine-protein kinase LATS1 isoform X1 [K08791; EC 2.7.11.1]
- eif2ak3 (122782926): LOW QUALITY PROTEIN: eukaryotic translation initiation factor 2-alpha kinase 3 [K08860; EC 2.7.11.1]
- elf1 (122778462): ETS-related transcription factor Elf-1 isoform X1 [K09428]
- traf4a (122773556): TNF receptor-associated factor 4 [K09848]
- tp63 (122780628): tumor protein p63 [K10149]
- birc6 (122781908): baculoviral IAP repeat-containing protein 6 (apollon) [K10586; EC 2.3.2.23]
- sav1 (122782869): scaffold protein salvador [K16686]
- 122766026: dynamin-1-like protein isoform X1 [K17065; EC 3.6.5.5]
- si:dkey-32e23.4 (122769039): dynamin-1-like protein isoform X1 [K17065; EC 3.6.5.5]
- dnm1l (122775600): dynamin-1-like protein isoform X1 [K17065; EC 3.6.5.5]
- dusp10 (122784582): dual specificity protein phosphatase 10 [K20216; EC 3.1.3.16, 3.1.3.48]
- parp1 (122783935): poly [ADP-ribose] polymerase 1 [K24070; EC 2.4.2.30]
